Pathway: Polycomb repressive complex - Euwallacea fornicatus (polyphagous shot-hole borer)
KEGG pathway efor03083
Organism: Euwallacea fornicatus (polyphagous shot-hole borer) (Eukaryotes > Animals > Insects > Coleoptera)
The steps and any description are KEGG's general ones. This genome's genes are matched to them by orthology.
Only part of this genome's gene assignments is listed here.
Class: Genetic Information Processing > Chromosome

## Genes
- SkpA (136340932): S-phase kinase-associated protein 1 [K03094]
- CkIIbeta (136343026): casein kinase II subunit beta [K03115]
- 136342257: Max protein [K04453]
- nej (136343211): (RefSeq) CREB-binding protein isoform X1 [K04498; EC 2.3.1.48]
- Dp (136341799): transcription factor Dp-1 [K04683]
- HDAC1 (136349354): histone deacetylase 1/2 [K06067; EC 3.5.1.98]
- eff (136346033): ubiquitin-conjugating enzyme E2 D [K06689; EC 2.3.2.23]
- Pho (136342744): transcriptional repressor protein YY1-like isoform X1 [K09201]
- FoxK (136338711): forkhead box protein K [K09404]
- sxc (136342815): protein O-GlcNAc transferase [K09667; EC 2.4.1.255]
- Kdm2 (136342408): F-box and leucine-rich repeat protein 10/11 [K10276; EC 1.14.11.27]
- Sce (136341427): E3 ubiquitin-protein ligase RNF1/2 [K10695; EC 2.3.2.27]
- Caf1-55 (136340033): histone-binding protein RBBP4 [K10752]
- E(z) (136344500): [histone H3]-lysine27 N-trimethyltransferase EZH2 [K11430; EC 2.1.1.356]
- 136344069: polyhomeotic-like protein 1 [K11456]
- 136343101: polycomb protein SCMH1 [K11461]
- escl (136345242): polycomb protein EED [K11462]
- Su(z)12 (136349259): polycomb protein SUZ12 [K11463]
- RYBP (136341593): YY1-associated factor 2 [K11468]
- Asx (136341946): additional sex combs-like protein [K11471]
- Jarid2 (136348256): protein Jumonji [K11478]
- 136344419: aurora kinase B [K11479; EC 2.7.11.1]
- Pcl (136342777): metal regulatory transcription factor 2 [K11485]
- wap (136349149): DDB1- and CUL4-associated factor 7 [K11805]
- Usp7 (136339883): ubiquitin carboxyl-terminal hydrolase 7 [K11838; EC 3.4.19.12]
- Usp16-45 (136342923): ubiquitin carboxyl-terminal hydrolase 16/45 [K11844; EC 3.4.19.12]
- 136347546: pre-rRNA-processing protein IPI1 [K14827]
- wds (136342189): COMPASS component SWD3 [K14963]
- Hcf (136350569): (RefSeq) host cell factor [K14966]
- jing (136347857): zinc finger protein AEBP2 [K17452]
- 136345504: methyl-CpG-binding domain protein 5 [K23219]
